A KEGG organism pathway
Organism: Epinephelus fuscoguttatus (brown-marbled grouper) (Eukaryotes > Animals > Fishes > other Teleostei)
Projected from a reference pathway through KEGG orthologs, so not all of it need apply to this organism.

Interactions and regulation (reference wiring, genes placed by orthology)
gsk3ba inhibits ccnd1 group (ccnd1, ccndx, ccnd2a, ccnd3, 125887563 [CCND1], 125882679 [CCND2]) by phosphorylation.
The complex of rbl1/125878597 [RBL1] + e2f4/e2f5/125880083 [E2F4_5] + 125899883 [TFDP1] represses expression of myca/125902294 [MYC].
myca/125902294 [MYC] inhibits zbtb17.
The complex of smad10a/smad4a/125889774 [SMAD4] + smad2 group (smad2, smad3b, 125889973 [SMAD2], 125880698 [SMAD3]) represses expression of myca/125902294 [MYC].
The complex of smad10a/smad4a/125889774 [SMAD4] + smad2 group induces expression of cdkn1d/cdkn1a.
cdkn1d/cdkn1a inhibits the complex of cdk4/cdk21/cdk6 + ccnd1 group, the complex of cdk2 + ccne1/ccne2/125905033 [CCNE] and the complex of cdk2 + ccna2/ccna1.
The complex of cdk4/cdk21/cdk6 + ccnd1 group inhibits rbl1/rbl2/125878597 [RBL1] and rb1 by phosphorylation.
rbl1/rbl2/125878597 [RBL1] dissociates from the complex of 125899883 [TFDP1] + e2f4/e2f5/125880083 [E2F4_5].
rb1 dissociates from the complex of 125899883 [TFDP1] + e2f1 group (e2f1, e2f2, e2f3, 125893559 [transcription factor E2F3]).
The complex of 125899883 [TFDP1] + e2f1 group induces expression of ccne1/ccne2/125905033 [CCNE].
The complex of cdk2 + ccne1/ccne2/125905033 [CCNE] inhibits cdkn1ba group (cdkn1ba, cdkn1bb, cdkn1ca, 125888048 [CDKN1C]) and rb1 by phosphorylation.
cdkn1ba group binds the complex of cdk4/cdk21/cdk6 + ccnd1 group.
cdkn1ba group inhibits the complex of cdk2 + ccna2/ccna1.
The complex of cdk2 + ccna2/ccna1 inhibits cdc6, rb1, e2f1 group and fzr1b/125896232 [CDH1]/125902382 [CDH1] by phosphorylation.
tgfb1a group (tgfb1a, tgfb2, tgfb5, tgfb3, 125896682 [TGFB3]) indirectly activates smad2 group.
The complex of skp1/rbx1/125881497 [CUL1] + skp2 inhibits cdkn1ba group and cdkn1d/cdkn1a by ubiquitination.
mdm2 inhibits rb1 and tp53.
tp53 induces expression of cdkn1d/cdkn1a and gadd45ga group (gadd45ga, gadd45ab, gadd45aa, gadd45gb.1, 125895583 [GADD45], 125901069 [GADD45], 125905933 [GADD45]).
gadd45ga group activates pcna.
gadd45ga group inhibits ccnb1 group (ccnb1, ccnp, ccnb3, 125881056 [CCNB2], 125881064 [CCNB2]).
pcna inhibits the complex of cdk4/cdk21/cdk6 + ccnd1 group.
ep300b group (ep300b, crebbpb, ep300a, crebbpa) activates tp53.
prkdc activates tp53 by phosphorylation.
atm/atr activates tp53 and chek1/chek2 by phosphorylation.
chek1/chek2 activates tp53 by phosphorylation.
chek1/chek2 inhibits cdc25b by phosphorylation.
cdc25b activates cdk1 by dephosphorylation.
ttk activates mad1l1 by phosphorylation.
mad1l1 activates mad2l1/mad2l2.
cdkn2c inhibits the complex of cdk4/cdk21/cdk6 + ccnd1 group.
cdkn2/cdkn2d inhibits the complex of cdk4/cdk21/cdk6 + ccnd1 group.
bub1 binds bub3.
ywhaba group (ywhaba, ywhae1, ywhag2, ywhag1, 125891195 [YWHAB_Q_Z], 125892530 [YWHAB_Q_Z], 125900660 [YWHAB_Q_Z], 125904494 [YWHAB_Q_Z], 125898982 [YWHAE]) binds cdc25b.
The complex of bub1bb + mad2l1/mad2l2 + bub3 inhibits anapc1 group (anapc1, anapc2, cdc27, anapc4, anapc5, cdc16, anapc7, cdc23, anapc10, anapc11, cdc26, anapc13, anapc15, anapc16).
The complex of cdc20/125890409 [CDC20] + anapc1 group inhibits pttg1 by ubiquitination.
The complex of cdc20/125890409 [CDC20] + anapc1 group indirectly activates the complex of fzr1b/125896232 [CDH1]/125902382 [CDH1] + anapc1 group.
pttg1 inhibits espl1.
espl1 inhibits the complex of smc3 + stag2b group (stag2b, stag3, stag2a, stag1a, si:ch211-269e2.1) + rad21l1/125893430 [SCC1]/125905071 [SCC1] + smc1b/smc1a.
The complex of fzr1b/125896232 [CDH1]/125902382 [CDH1] + anapc1 group inhibits plk1 by ubiquitination.
plk1 activates cdc25b by phosphorylation.
plk1 inhibits pkmyt1 by phosphorylation.
pkmyt1 inhibits cdk1 by phosphorylation.
The complex of cdk7 + ccnh activates cdk1 and cdk2 by phosphorylation.
The complex of cdk1 + ccna2/ccna1 phosphorylates rb1.
The complex of cdk1 + ccnb1 group activates plk1 by phosphorylation.
The complex of skp1/rbx1/125881497 [CUL1] + skp2 inhibits the complex of cdk2 + ccne1/ccne2/125905033 [CCNE] by ubiquitination.
abl1 binds rb1.
125897326 [HDAC1_2]/125901035 [HDAC1_2]/125904573 [HDAC1_2] binds rb1.
wee2/wee1 inhibits cdk1 by phosphorylation.
The complex of fbxo5 + anapc1 group inhibits fzr1b/125896232 [CDH1]/125902382 [CDH1].
cdc14b/cdc14ab/125901987 [CDC14] activates the complex of fzr1b/125896232 [CDH1]/125902382 [CDH1] + anapc1 group by dephosphorylation.
tp53 represses expression of cdkn1d/cdkn1a.
cdkn1d/cdkn1a indirectly inhibits fbxo5.

Genes
125878597: retinoblastoma-like protein 2 isoform X1 [K04681]
ep300b (125878921): histone acetyltransferase p300 isoform X1 [K04498; EC 2.3.1.48]
crebbpb (125878941): CREB binding protein b isoform X1 [K04498; EC 2.3.1.48]
mcm5 (125879074): DNA replication licensing factor MCM5 [K02209; EC 5.6.2.3]
cdc27 (125879216): cell division cycle protein 27 homolog isoform X1 [K03350]
rbx1 (125879233): E3 ubiquitin-protein ligase RBX1 [K03868; EC 2.3.2.32]
cdk21 (125879375): cyclin-dependent kinase 6 [K02091; EC 2.7.11.22]
ccndx (125879559): cyclin Dx [K10151]
anapc2 (125880049): anaphase-promoting complex subunit 2 [K03349]
125880083: transcription factor E2F4-like [K04682]
ep300a (125880439): histone acetyltransferase p300 isoform X1 [K04498; EC 2.3.1.48]
anapc16 (125880459): anaphase-promoting complex subunit 16 [K25229]
ccne1 (125880482): G1/S-specific cyclin-E1 [K06626]
waplb (125880626): wings apart-like protein homolog [K25163]
125880698: mothers against decapentaplegic homolog 3 [K23605]
pkmyt1 (125880836): membrane-associated tyrosine- and threonine-specific cdc2-inhibitory kinase [K06633; EC 2.7.11.1]
dbf4b (125880864): uncharacterized protein dbf4b [K06629]
125881056: G2/mitotic-specific cyclin-B2 [K21770]
125881064: G2/mitotic-specific cyclin-B2 [K21770]
bub3 (125881143): mitotic checkpoint protein BUB3 isoform X1 [K02180]
125881497: cullin 1 [K03347]
prkdc (125881735): DNA-dependent protein kinase catalytic subunit isoform X1 [K06642; EC 2.7.11.1]
myca (125882091): transcriptional regulator Myc-A [K04377]
mdm2 (125882633): E3 ubiquitin-protein ligase Mdm2 [K06643; EC 2.3.2.27]
orc5 (125882672): origin recognition complex subunit 5 [K02607]
125882679: G1/S-specific cyclin-D2 [K10151]
cdkn1d (125882802): cyclin-dependent kinase inhibitor 1D isoform X1 [K06625]
cdkn1ba (125882862): cyclin-dependent kinase inhibitor 1Ba [K06624]
anapc10 (125883405): LOW QUALITY PROTEIN: anaphase-promoting complex subunit 10 [K03357]
crebbpa (125883731): CREB-binding protein isoform X1 [K04498; EC 2.3.1.48]
tp53 (125883865): cellular tumor antigen p53 [K04451]
mad2l1 (125884113): mitotic spindle assembly checkpoint protein MAD2A [K02537]
ppp2r5b (125884138): serine/threonine-protein phosphatase 2A 56 kDa regulatory subunit beta isoform [K11584]
ccnb3 (125884393): G2/mitotic-specific cyclin-B3 isoform X1 [K21771]
hdac8 (125884395): histone deacetylase 8 isoform X1 [K11405; EC 3.5.1.98]
orc4 (125884888): origin recognition complex subunit 4 [K02606]
cdc6 (125885468): cell division control protein 6 homolog [K02213]
smc3 (125885522): structural maintenance of chromosomes protein 3 [K06669]
mad1l1 (125885678): mitotic spindle assembly checkpoint protein MAD1 [K06679]
anapc11 (125885752): anaphase-promoting complex subunit 11 [K03358]
cdkn2 (125885949): cyclin-dependent kinase 4 inhibitor D [K06623]
cdkn2d (125886232): cyclin-dependent kinase 4 inhibitor D [K06623]
plk1 (125886396): serine/threonine-protein kinase PLK1 isoform X1 [K06631; EC 2.7.11.21]
pds5a (125886442): sister chromatid cohesion protein PDS5 homolog A [K11267]
e2f4 (125886785): transcription factor E2F4 [K04682]
ccnd2a (125886786): G1/S-specific cyclin-D2a isoform X1 [K10151]
wee2 (125886968): wee1-like protein kinase 2 isoform X1 [K06632; EC 2.7.11.1]
rbl2 (125887114): retinoblastoma-like protein 2 isoform X1 [K16332]
smc1b (125887373): structural maintenance of chromosomes protein 1B [K06636]
cdkn1bb (125887499): cyclin-dependent kinase inhibitor 1Bb [K06624]
125887563: G1/S-specific cyclin-D1 [K04503]
wee1 (125887687): wee1-like protein kinase [K06632; EC 2.7.11.1]
smad3b (125887698): mothers against decapentaplegic homolog 3b [K23605]
ddx11 (125887886): ATP-dependent DNA helicase DDX11 isoform X1 [K11273; EC 5.6.2.7]
ticrr (125888014): treslin isoform X1 [K26117]
125888048: cyclin-dependent kinase inhibitor 1C [K09993]
anapc13 (125888052): anaphase-promoting complex subunit 13 [K12456]
ywhag2 (125888389): 14-3-3 protein gamma-B [K16198]
atm (125888531): serine-protein kinase ATM isoform X1 [K04728; EC 2.7.11.1]
ppp2r1bb (125888765): serine/threonine-protein phosphatase 2A 65 kDa regulatory subunit A beta isoform [K03456]
tgfb1a (125888922): transforming growth factor, beta 1a [K13375]
ywhae1 (125889188): tyrosine 3-monooxygenase/tryptophan 5-monooxygenase activation protein, epsilon polypeptide 1 isoform X1 [K06630]
anapc15 (125889334): anaphase-promoting complex subunit 15 [K25228]
ccnp (125889518): G2/mitotic-specific cyclin-B2 [K21770]
125889774: mothers against decapentaplegic homolog 4 [K04501]
cdc14b (125889829): dual specificity protein phosphatase CDC14B isoform X1 [K06639; EC 3.1.3.16, 3.1.3.48]
ccnh (125889971): cyclin-H isoform X1 [K06634]
125889973: mothers against decapentaplegic homolog 2 [K04500]
gadd45ga (125889997): growth arrest and DNA-damage-inducible, gamma a [K04402]
nipbla (125890175): nipped-B-like protein A isoform X1 [K06672]
ndc80 (125890180): kinetochore protein NDC80 homolog [K11547]
cdc45 (125890215): cell division control protein 45 homolog [K06628]
anapc7 (125890350): anaphase-promoting complex subunit 7 [K03354]
125890409: cell division cycle 20, cofactor of APC complex [K03363]
125890647: serine/threonine-protein phosphatase 2A catalytic subunit [K04382; EC 3.1.3.16]
pcna (125890677): proliferating cell nuclear antigen [K04802]
cdk7 (125890839): cyclin-dependent kinase 7 [K02202; EC 2.7.11.22, 2.7.11.23]
chek2 (125890878): serine/threonine-protein kinase Chk2 [K06641; EC 2.7.11.1]
anapc5 (125891007): anaphase-promoting complex subunit 5 [K03352]
smc1a (125891091): structural maintenance of chromosomes protein 1A [K06636]
125891195: 14-3-3 protein beta/theta/zeta [K16197]
zbtb17 (125891650): zinc finger and BTB domain-containing protein 17 isoform X1 [K10500]
rad21l1 (125891736): double-strand-break repair protein rad21-like protein 1 isoform X1 [K06670]
e2f1 (125892153): transcription factor E2F1 [K17454]
mad2l2 (125892228): mitotic spindle assembly checkpoint protein MAD2B [K13728]
125892530: 14-3-3 protein beta/theta/zeta [K16197]
tgfb2 (125892868): transforming growth factor beta-2 proprotein [K13376]
dbf4 (125893365): protein DBF4 homolog A [K06629]
ywhaba (125893387): 14-3-3 protein beta/alpha-A [K16197]
125893430: cohesin complex subunit SCC1 [K06670]
cdk4 (125893517): cyclin-dependent kinase 4 [K02089; EC 2.7.11.22]
125893559: transcription factor E2F3-like isoform X1 [K06620]
trip13 (125893564): pachytene checkpoint protein 2 homolog [K22399]
ttk (125893598): LOW QUALITY PROTEIN: dual specificity protein kinase Ttk [K08866; EC 2.7.12.1]
rbl1 (125893655): retinoblastoma-like protein 1 [K04681]
125893850: Mdm2-binding protein [K26116]
ccne2 (125893906): G1/S-specific cyclin-E2 [K06626]
atrx (125893992): transcriptional regulator ATRX isoform X1 [K10779]
tgfb5 (125894017): transforming growth factor beta-2 proprotein [K13376]
stag2b (125894305): cohesin subunit SA-2 [K06671]
stag3 (125894308): cohesin complex subunit SA-1/2 [K06671]
aurkb (125894433): aurora kinase B [K11479; EC 2.7.11.1]
pttg1 (125894602): securin [K06635]
mcm7 (125894777): DNA replication licensing factor MCM7 isoform X1 [K02210; EC 5.6.2.3]
ccna2 (125894904): cyclin-A2 [K06627]
125895058: serine/threonine-protein phosphatase 2A catalytic subunit [K04382; EC 3.1.3.16]
cdk2 (125895279): cyclin-dependent kinase 2 [K02206; EC 2.7.11.22]
125895583: growth arrest and DNA-damage-inducible protein [K04402]
cdc14ab (125895585): dual specificity protein phosphatase CDC14AB isoform X1 [K06639; EC 3.1.3.16, 3.1.3.48]
cdkn1a (125896012): cyclin-dependent kinase inhibitor 1 isoform X1 [K06625]
espl1 (125896120): separin [K02365; EC 3.4.22.49]
125896232: cell division cycle 20-like protein 1, cofactor of APC complex [K03364]
anapc4 (125896258): anaphase-promoting complex subunit 4 isoform X1 [K03351]
gadd45ab (125896336): growth arrest and DNA-damage-inducible, alpha, b [K04402]
125896347: MAternally affected uncoordination [K11266]
cdkn2c (125896447): cyclin-dependent kinase 4 inhibitor C isoform X1 [K06622]
orc1 (125896480): origin recognition complex subunit 1 [K02603]
ppp2r5a (125896521): serine/threonine-protein phosphatase 2A 56 kDa regulatory subunit alpha isoform [K11584]
knl1 (125896640): uncharacterized protein knl1 [K11542]
125896682: transforming growth factor beta-3 [K13377]
bub1 (125897243): mitotic checkpoint serine/threonine-protein kinase BUB1 isoform X1 [K02178; EC 2.7.11.1]
ppp2r5cb (125897281): protein phosphatase 2, regulatory subunit B', gamma b isoform X1 [K11584]
125897326: histone deacetylase 1/2 [K06067; EC 3.5.1.98]
mcm3 (125897362): DNA replication licensing factor MCM3 [K02541; EC 5.6.2.3]
esco2 (125897472): N-acetyltransferase ESCO2 isoform X1 [K11268; EC 2.3.1.-]
stag2a (125897764): cohesin subunit SA-2a isoform X1 [K06671]
ccna1 (125897793): cyclin-A1 [K06627]
125897929: transcriptional regulator ATRX-like [K10779]
rb1 (125898125): retinoblastoma-associated protein [K06618]
chek1 (125898268): serine/threonine-protein kinase Chk1 [K02216; EC 2.7.11.1]
ywhag1 (125898363): 14-3-3 protein gamma-1 [K16198]
pds5b (125898389): sister chromatid cohesion protein PDS5 homolog B isoform X1 [K11267]
cdc23 (125898579): cell division cycle protein 23 homolog [K03355]
ppp2cab (125898727): serine/threonine-protein phosphatase 2A catalytic subunit alpha isoform [K04382; EC 3.1.3.16]
skp1 (125898884): S-phase kinase-associated protein 1 [K03094]
125898982: 14-3-3 protein epsilon [K06630]
cdc16 (125899355): cell division cycle protein 16 homolog [K03353]
si:ch211-269e2.1 (125899493): cohesin subunit SA-2 [K06671]
125899883: transcription factor Dp-1-like [K04683]
gsk3ba (125900028): glycogen synthase kinase-3 beta isoform X1 [K03083; EC 2.7.11.26]
ppp2r5ca (125900432): serine/threonine-protein phosphatase 2A 56 kDa regulatory subunit gamma isoform isoform X1 [K11584]
e2f2 (125900567): transcription factor E2F2 isoform X1 [K09389]
125900660: 14-3-3 protein beta/theta/zeta [K16197]
bub1bb (125900707): mitotic checkpoint serine/threonine-protein kinase BUB1 beta [K06637; EC 2.7.11.1]
orc3 (125900716): origin recognition complex subunit 3 isoform X1 [K02605]
stag1a (125900813): cohesin subunit SA-1a [K06671]
cdc25b (125900854): M-phase inducer phosphatase 2 [K05866; EC 3.1.3.48]
125901035: histone deacetylase 1/2 [K06067; EC 3.5.1.98]
125901069: growth arrest and DNA-damage-inducible protein [K04402]
ppp2r5eb (125901193): protein phosphatase 2, regulatory subunit B', epsilon isoform X1 [K11584]
atr (125901270): serine/threonine-protein kinase ATR [K06640; EC 2.7.11.1]
tgfb3 (125901481): transforming growth factor beta-3 proprotein [K13377]
e2f5 (125901680): transcription factor E2F5 isoform X1 [K04682]
cdc20 (125901955): cell division cycle protein 20 homolog isoform X1 [K03363]
125901987: cell division cycle 14 [K06639; EC 3.1.3.16, 3.1.3.48]
125902294: transcriptional regulator Myc-B-like [K04377]
fzr1b (125902343): fizzy-related protein homolog [K03364]
mcm2 (125902374): DNA replication licensing factor MCM2 [K02540; EC 5.6.2.3]
125902382: cell division cycle 20-like protein 1, cofactor of APC complex [K03364]
mau2 (125902448): MAU2 chromatid cohesion factor homolog [K11266]
orc2 (125902511): origin recognition complex subunit 2 [K02604]
mcm4 (125902516): DNA replication licensing factor MCM4 [K02212; EC 5.6.2.3]
cdc7 (125902576): cell division cycle 7-related protein kinase [K02214; EC 2.7.11.1]
gadd45aa (125902599): growth arrest and DNA-damage-inducible, alpha, a [K04402]
mcm6 (125902657): DNA replication licensing factor MCM6 [K02542; EC 5.6.2.3]
ccnd1 (125902738): G1/S-specific cyclin-D1 [K04503]
anapc1 (125903286): anaphase-promoting complex subunit 1 isoform X1 [K03348]
fbxo5 (125903293): F-box only protein 5 [K10292]
cdkn1ca (125903514): cyclin-dependent kinase inhibitor 1Ca [K09993]
wapla (125903595): wings apart-like protein homolog [K25163]
125903796: MAD2L1-binding protein [K26093]
ppp2r5d (125903921): serine/threonine-protein phosphatase 2A 56 kDa regulatory subunit delta isoform [K11584]
cdt1 (125903963): DNA replication factor Cdt1 [K10727]
cdk1 (125904001): cyclin-dependent kinase 1 [K02087; EC 2.7.11.22, 2.7.11.23]
e2f3 (125904392): transcription factor E2F3 [K06620]
125904494: 14-3-3 protein beta/theta/zeta [K16197]
125904573: histone deacetylase 1/2 [K06067; EC 3.5.1.98]
cdk6 (125904684): cyclin-dependent kinase 6 [K02091; EC 2.7.11.22]
sgo1 (125904703): shugoshin 1 [K11580]
smad10a (125904836): mothers against decapentaplegic homolog 4 isoform X1 [K04501]
125905033: G1/S-specific cyclin-E1 [K06626]
125905071: cohesin complex subunit SCC1 [K06670]
cdca5 (125905138): sororin [K17390]
125905496: cohesin loading factor subunit SCC2 [K06672]
smad2 (125905581): mothers against decapentaplegic homolog 2 isoform X1 [K04500]
smad4a (125905617): mothers against decapentaplegic homolog 4a [K04501]
ccnd3 (125905662): G1/S-specific cyclin-D3 isoform X1 [K10152]
ccnb1 (125905887): G2/mitotic-specific cyclin-B1 [K05868]
abl1 (125905906): tyrosine-protein kinase ABL1 isoform X1 [K06619; EC 2.7.10.2]
skp2 (125905915): S-phase kinase-associated protein 2 isoform X1 [K03875]
gadd45gb.1 (125905924): growth arrest and DNA-damage-inducible, gamma b, tandem duplicate 1 [K04402]
125905933: growth arrest and DNA-damage-inducible protein [K04402]
cdc26 (125906320): anaphase-promoting complex subunit CDC26 [K03359]

Name of this pathway: Cell cycle - Epinephelus fuscoguttatus (brown-marbled grouper)
KEGG pathway efo04110
Class: Cellular Processes > Cell growth and death

Mitotic cell cycle progression is accomplished through a reproducible sequence of events, DNA replication (S phase) and mitosis (M phase) separated temporally by gaps known as G1 and G2 phases. Cyclin-dependent kinases (CDKs) are key regulatory enzymes, each consisting of a catalytic CDK subunit and an activating cyclin subunit. CDKs regulate the cell's progression through the phases of the cell cycle by modulating the activity of key substrates. Downstream targets of CDKs include transcription factor E2F and its regulator Rb. Precise activation and inactivation of CDKs at specific points in the cell cycle are required for orderly cell division. Cyclin-CDK inhibitors (CKIs), such as p16Ink4a, p15Ink4b, p27Kip1, and p21Cip1, are involved in the negative regulation of CDK activities, thus providing a pathway through which the cell cycle is negatively regulated. Eukaryotic cells respond to DNA damage by activating signaling pathways that promote cell cycle arrest and DNA repair. In response to DNA damage, the checkpoint kinase ATM phosphorylates and activates Chk2, which in turn directly phosphorylates and activates p53 tumor suppressor protein. p53 and its transcriptional targets play an important role in both G1 and G2 checkpoints. ATR-Chk1-mediated protein degradation of Cdc25A protein phosphatase is also a mechanism conferring intra-S-phase checkpoint activation.

Related pathways
DNA replication; MAPK signaling pathway; Ubiquitin mediated proteolysis; Apoptosis
